Tetrahydrofolate interconversion in Arcticibacter pallidicorallinus

Class: One-carbon metabolism. Proteins placed by automatic annotation (unreviewed entries).

Member: glycine hydroxymethyltransferase (EC 2.1.2.1). Genes: glyA (B0I27_10397, A0A2T0U6T9)
  (6R)-5,10-methylene-5,6,7,8-tetrahydrofolate + glycine + H2O = (6S)-5,6,7,8-tetrahydrofolate + L-serine [RHEA:15481]
Member: methylenetetrahydrofolate reductase (NADH) (EC 1.5.1.54); methylenetetrahydrofolate reductase [NAD(P)H] (EC 1.5.1.20). Genes: B0I27_10379 (A0A2T0U6S2)
  (6S)-5-methyl-5,6,7,8-tetrahydrofolate + NAD(+) = (6R)-5,10-methylene-5,6,7,8-tetrahydrofolate + NADH + H(+) [RHEA:19821]
Member: methylenetetrahydrofolate dehydrogenase (NADP(+)) (EC 1.5.1.5); methenyltetrahydrofolate cyclohydrolase (EC 3.5.4.9). Genes: folD (B0I27_1067, A0A2T0U2W7)
  (6R)-5,10-methylene-5,6,7,8-tetrahydrofolate + NADP(+) = (6R)-5,10-methenyltetrahydrofolate + NADPH [RHEA:22812]
  (6R)-5,10-methenyltetrahydrofolate + H2O = (6R)-10-formyltetrahydrofolate + H(+) [RHEA:23700]
Other members. Genes: B0I27_10570 (A0A2T0U3X1)
